Solute transport > carrier-mediated transport > IT superfamily > DASS family > dicarboxylate:malate antiporter (DIT)
Lotus japonicus, MapMan bin assignment (MapMan store resource 543)

Identifier: 24.2.7.1.2
Parent bin: Solute transport > carrier-mediated transport > IT superfamily > DASS family

Genes assigned to this bin (2):
- lotjagi6g1v0350900
- lotjagi3g1v0492100
